EMBL GEMs Pisciglobus halotolerans DSM 27630: Valine, leucine and isoleucine degradation
Organism: Pisciglobus halotolerans DSM 27630
6 reactions and 5 genes.
The model file names no subsystems; reactions are grouped by the subsystem or pathway that their identifiers have in BiGG, VMH, KEGG or MetaCyc, so a group may be only a fragment of its pathway.

- H2O + Trans-2-Methylbut-2-enoyl-CoA <-> (S)-3-Hydroxy-2-methylbutyryl-CoA in the cytosol. 2 Methylprop 2 enoyl CoA  2 Methylbut 2 enoyl CoA (EC 4.2.1.17), no gene assigned.
- NAD+ + (S)-3-Hydroxy-2-methylbutyryl-CoA <-> H+ + NADH + 2-Methyl-3-acetoacetyl-CoA in the cytosol. 3 hydroxyacyl CoA dehydrogenase  2 Methylacetoacetyl CoA (EC 1.1.1.35), no gene assigned.
- CoA + 2-Methyl-3-acetoacetyl-CoA -> Acetyl-CoA + Propanoyl-CoA in the cytosol. 2-Methylacetyl-CoA thiolase (EC 2.3.1.9), encoded by WP_092093573.1.
- 4-Methyl-2-oxopentanoate + CoA + NAD+ -> CO2 + NADH + Isovaleryl-CoA in the cytosol. 2-oxoisovalerate dehydrogenase (acylating; 4-methyl-2-oxopentaoate) (EC 1.2.1.25), encoded by WP_092091767.1 and WP_092091769.1 and WP_092091771.1 and WP_092091773.1.
- 3-Methyl-2-oxobutanoate + CoA + NAD+ -> CO2 + NADH + Isobutyryl-CoA in the cytosol. 2-oxoisovalerate dehydrogenase (acylating; 3-methyl-2-oxobutanoate) (EC 1.2.1.25), encoded by WP_092091767.1 and WP_092091769.1 and WP_092091771.1 and WP_092091773.1.
- (S)-3-Methyl-2-oxopentanoate + CoA + NAD+ -> CO2 + NADH + 2-Methylbutanoyl-CoA in the cytosol. 2-oxoisovalerate dehydrogenase (acylating; 3-methyl-2-oxopentanoate) (EC 1.2.1.25), encoded by WP_092091767.1 and WP_092091769.1 and WP_092091771.1 and WP_092091773.1.